Organism: Dianthus caryophyllus
Source: PlantRegMap
Method: promoter scan with the factor's binding motif, no further support

Genes with the motif in their promoter (1805):
Dca10072, Dca10081, Dca10088, Dca10154, Dca10234, Dca10254, Dca10296, Dca10311, Dca10330, Dca10375, Dca10394, Dca10401, Dca10465, Dca10467, Dca10481, Dca10490, Dca10574, Dca10594, Dca10645, Dca10699, Dca10810, Dca10812, Dca10867, Dca10878, Dca1089,
Dca1090, Dca10919, Dca10939, Dca10981, Dca11015, Dca11023, Dca11053, Dca11156, Dca11195, Dca11294, Dca11295, Dca11310, Dca11351, Dca11356, Dca114, Dca11530, Dca11557, Dca11612, Dca11617, Dca11621, Dca11644, Dca11739, Dca11758, Dca11763, Dca11797,
Dca11940, Dca1197, Dca1198, Dca120, Dca12049, Dca1205, Dca12052, Dca12065, Dca12074, Dca12092, Dca12104, Dca1214, Dca12157, Dca12199, Dca12217, Dca12251, Dca12368, Dca12423, Dca12424, Dca12436, Dca12442, Dca12444, Dca12488, Dca12517, Dca12539,
Dca12593, Dca126, Dca12601, Dca12607, Dca12608, Dca12621, Dca12684, Dca12705, Dca12726, Dca12746, Dca1278, Dca12781, Dca12811, Dca12821, Dca12824, Dca12853, Dca12872, Dca12883, Dca12884, Dca12889, Dca12907, Dca12910, Dca12921, Dca12930, Dca13023,
Dca1310, Dca13101, Dca1314, Dca13195, Dca13289, Dca13292, Dca13293, Dca13339, Dca13345, Dca13348, Dca13371, Dca13396, Dca13476, Dca13484, Dca13507, Dca13510, Dca13525, Dca136, Dca13613, Dca13658, Dca13716, Dca13720, Dca13739, Dca1379, Dca1382,
Dca1390, Dca1391, Dca13928, Dca13976, Dca14016, Dca14030, Dca14065, Dca14099, Dca14138, Dca14207, Dca14263, Dca14277, Dca14281, Dca14301, Dca14302, Dca14356, Dca14377, Dca14381, Dca14412, Dca14462, Dca14485, Dca14494, Dca14513, Dca14538, Dca14687,
Dca14707, Dca14759, Dca1485, Dca14865, Dca14884, Dca14931, Dca14966, Dca14988, Dca15125, Dca15126, Dca15131, Dca15132, Dca15142, Dca15211, Dca15212, Dca15213, Dca15264, Dca15266, Dca15276, Dca15291, Dca15384, Dca15422, Dca15461, Dca15487, Dca15490,
Dca15499, Dca15528, Dca15595, Dca15610, Dca15621, Dca15696, Dca15703, Dca15746, Dca15805, Dca15808, Dca15810, Dca15812, Dca15928, Dca15945, Dca15998, Dca16002, Dca16004, Dca16009, Dca16015, Dca16016, Dca16030, Dca16054, Dca16072, Dca16095, Dca16150,
Dca16210, Dca16321, Dca1633, Dca16348, Dca16349, Dca16393, Dca16436, Dca16442, Dca1652, Dca16539, Dca16602, Dca16669, Dca16724, Dca16753, Dca16769, Dca16795, Dca16802, Dca16808, Dca16829, Dca16862, Dca16864, Dca16931, Dca16936, Dca17015, Dca17190,
Dca17198, Dca17212, Dca17269, Dca17304, Dca17366, Dca17386, Dca17389, Dca17449, Dca17490, Dca17491, Dca17597, Dca1760, Dca17614, Dca17703, Dca17707, Dca17733, Dca17741, Dca17752, Dca17787, Dca17796, Dca17802, Dca17954, Dca1796, Dca18134, Dca18153,
Dca18332, Dca18359, Dca18407, Dca18418, Dca18491, Dca18543, Dca18558, Dca18582, Dca18617, Dca18723, Dca18731, Dca18758, Dca18781, Dca18783, Dca1880, Dca18842, Dca18851, Dca18894, Dca19008, Dca19011, Dca19012, Dca19044, Dca19048, Dca19083, Dca19104,
Dca19131, Dca19174, Dca19191, Dca19220, Dca19228, Dca19235, Dca19267, Dca19268, Dca193, Dca19312, Dca19313, Dca19336, Dca19382, Dca1940, Dca19573, Dca19575, Dca19577, Dca19645, Dca19657, Dca19660, Dca19745, Dca19757, Dca19776, Dca19797, Dca19809,
Dca19894, Dca19919, Dca19920, Dca19931, Dca19935, Dca19961, Dca20030, Dca20042, Dca20044, Dca20053, Dca2008, Dca20087, Dca20162, Dca20171, Dca20184, Dca20235, Dca20280, Dca20298, Dca20320, Dca20321, Dca20355, Dca20389, Dca20401, Dca20405, Dca20428,
Dca20438, Dca20475, Dca20489, Dca20499, Dca20519, Dca20542, Dca20544, Dca20557, Dca20646, Dca20652, Dca20653, Dca20660, Dca2067, Dca20714, Dca20716, Dca20738, Dca2075, Dca20750, Dca20772, Dca20799, Dca2084, Dca2086, Dca20865, Dca20885, Dca20924,
Dca2096, Dca21094, Dca21105, Dca21106, Dca21121, Dca21131, Dca21245, Dca21292, Dca2133, Dca21375, Dca21389, Dca21470, Dca21614, Dca21747, Dca21764, Dca21768, Dca21808, Dca21823, Dca21826, Dca21850, Dca21932, Dca21959, Dca21983, Dca22007, Dca22073,
Dca2211, Dca2214, Dca22197, Dca22262, Dca22274, Dca22276, Dca22325, Dca22326, Dca22335, Dca22357, Dca22488, Dca22525, Dca22540, Dca22545, Dca22546, Dca22564, Dca22603, Dca22649, Dca22679, Dca22706, Dca22748, Dca22758, Dca22789, Dca22836, Dca22901,
Dca22902, Dca23010, Dca23011, Dca23032, Dca2304, Dca23041, Dca23042, Dca23046, Dca23101, Dca23105, Dca23108, Dca23162, Dca2319, Dca23204, Dca23227, Dca23270, Dca23275, Dca23284, Dca23322, Dca23337, Dca23366, Dca23378, Dca23394, Dca23401, Dca23430,
Dca23444, Dca23451, Dca23484, Dca23515, Dca23563, Dca23590, Dca2363, Dca23669, Dca23728, Dca23756, Dca23764, Dca23770, Dca23839, Dca23855, Dca23895, Dca23926, Dca23967, Dca24015, Dca24032, Dca24057, Dca24063, Dca24081, Dca24097, Dca24171, Dca24208,
Dca24211, Dca24292, Dca2433, Dca24372, Dca24399, Dca24401, Dca24425, Dca24443, Dca24456, Dca24504, Dca24515, Dca2458, Dca24651, Dca24728, Dca24734, Dca24760, Dca24790, Dca24823, Dca24834, Dca24849, Dca24883, Dca249, Dca24934, Dca25023, Dca25028,
Dca25080, Dca25089, Dca25090, Dca25091, Dca25095, Dca25150, Dca25155, Dca25185, Dca25270, Dca2539, Dca25395, Dca25398, Dca25401, Dca25488, Dca25515, Dca25542, Dca25596, Dca25678, Dca25679, Dca25687, Dca25798, Dca25804, Dca25810, Dca25942, Dca25983,
Dca25984, Dca26004, Dca26005, Dca2602, Dca26032, Dca26057, Dca26112, Dca26137, Dca26145, Dca2615, Dca26165, Dca26168, Dca26169, Dca26170, Dca26230, Dca26231, Dca26263, Dca26306, Dca26361, Dca26388, Dca26418, Dca26424, Dca26531, Dca26552, Dca266,
Dca26654, Dca26663, Dca26739, Dca2676, Dca26764, Dca26901, Dca26922, Dca26926, Dca27010, Dca27014, Dca27109, Dca27110, Dca27163, Dca27165, Dca27188, Dca2727, Dca27327, Dca27343, Dca27376, Dca27470, Dca27482, Dca27508, Dca27569, Dca27584, Dca27592,
Dca27596, Dca27608, Dca27612, Dca27654, Dca27697, Dca27762, Dca27777, Dca27798, Dca27866, Dca2790, Dca27909, Dca27954, Dca27973, Dca27980, Dca28053, Dca28084, Dca28210, Dca28212, Dca28247, Dca28277, Dca28285, Dca28379, Dca28392, Dca28507, Dca28530,
Dca28547, Dca28580, Dca28583, Dca28591, Dca28597, Dca28602, Dca28607, Dca28639, Dca28647, Dca28652, Dca28662, Dca28684, Dca28736, Dca28747, Dca28807, Dca28814, Dca28818, Dca28880, Dca28887, Dca28902, Dca28942, Dca28949, Dca29021, Dca29022, Dca29038,
Dca29039, Dca29092, Dca29097, Dca2910, Dca29100, Dca29188, Dca29191, Dca2927, Dca29289, Dca29295, Dca29364, Dca29421, Dca29438, Dca29455, Dca29456, Dca29459, Dca29598, Dca29654, Dca29740, Dca29791, Dca29878, Dca29915, Dca29925, Dca29926, Dca29943,
Dca29950, Dca29993, Dca30006, Dca30018, Dca30066, Dca30103, Dca30109, Dca30120, Dca30129, Dca30130, Dca30131, Dca30134, Dca30177, Dca30216, Dca30224, Dca30241, Dca30255, Dca30268, Dca30299, Dca30325, Dca30354, Dca30419, Dca30424, Dca30479, Dca30502,
Dca30509, Dca30531, Dca30541, Dca30597, Dca30639, Dca30659, Dca30707, Dca30713, Dca3076, Dca30801, Dca30844, Dca30868, Dca30878, Dca30913, Dca30919, Dca30923, Dca30942, Dca30960, Dca30967, Dca30972, Dca31061, Dca3107, Dca31075, Dca31105, Dca31119,
Dca31165, Dca31202, Dca3125, Dca31281, Dca31305, Dca31306, Dca3138, Dca31384, Dca31388, Dca31389, Dca31395, Dca31408, Dca31540, Dca31605, Dca31645, Dca31676, Dca31699, Dca31723, Dca31737, Dca31775, Dca31850, Dca31902, Dca32034, Dca32048, Dca32055,
Dca32162, Dca32172, Dca32173, Dca32256, Dca32363, Dca32372, Dca32376, Dca32382, Dca32436, Dca32459, Dca32527, Dca3253, Dca32562, Dca32571, Dca32591, Dca32639, Dca32674, Dca32721, Dca32738, Dca32788, Dca32831, Dca32890, Dca32892, Dca32898, Dca329,
Dca32928, Dca32938, Dca32947, Dca32956, Dca330, Dca33099, Dca33126, Dca33157, Dca3317, Dca33214, Dca3327, Dca33352, Dca3337, Dca33389, Dca33440, Dca33473, Dca33529, Dca33531, Dca3356, Dca33577, Dca3359, Dca33633, Dca33691, Dca3370, Dca33762,
Dca33811, Dca33849, Dca33870, Dca33892, Dca33913, Dca33928, Dca33932, Dca33938, Dca33939, Dca33951, Dca33952, Dca34064, Dca34065, Dca34082, Dca34137, Dca34142, Dca34191, Dca34215, Dca34235, Dca34276, Dca343, Dca34317, Dca34351, Dca34382, Dca34395,
Dca34397, Dca34495, Dca3458, Dca34626, Dca34627, Dca3464, Dca34672, Dca34684, Dca347, Dca34710, Dca34725, Dca34729, Dca34742, Dca34761, Dca3478, Dca34801, Dca34948, Dca35004, Dca35028, Dca35070, Dca35071, Dca35074, Dca35083, Dca35096, Dca35104,
Dca35109, Dca35145, Dca35163, Dca35199, Dca35201, Dca35235, Dca35240, Dca35249, Dca35260, Dca35284, Dca35293, Dca35313, Dca35341, Dca3542, Dca35436, Dca35439, Dca35481, Dca35497, Dca35498, Dca35509, Dca35517, Dca35547, Dca35640, Dca35669, Dca35688,
Dca35712, Dca35713, Dca35846, Dca359, Dca35901, Dca35902, Dca35918, Dca35921, Dca35933, Dca35989, Dca3603, Dca3604, Dca36067, Dca3607, Dca36081, Dca36110, Dca36170, Dca36177, Dca36179, Dca36185, Dca36199, Dca362, Dca36232, Dca36234, Dca36238,
Dca36249, Dca36256, Dca36272, Dca36289, Dca36397, Dca36491, Dca36522, Dca36526, Dca36612, Dca36622, Dca36634, Dca36642, Dca36731, Dca36751, Dca36764, Dca36831, Dca36832, Dca36889, Dca36914, Dca36947, Dca36952, Dca36969, Dca37011, Dca37038, Dca37042,
Dca37086, Dca37184, Dca3721, Dca37220, Dca37245, Dca37255, Dca37271, Dca37277, Dca37462, Dca37530, Dca37540, Dca37596, Dca37693, Dca37718, Dca37767, Dca37778, Dca37791, Dca37793, Dca37808, Dca37864, Dca37968, Dca37980, Dca38025, Dca38047, Dca38071,
Dca38111, Dca38122, Dca38171, Dca3821, Dca38211, Dca38249, Dca38332, Dca38398, Dca38406, Dca38582, Dca3864, Dca38644, Dca38684, Dca38716, Dca38717, Dca38718, Dca38754, Dca3877, Dca38793, Dca38802, Dca389, Dca38913, Dca38930, Dca38952, Dca38965,
Dca3899, Dca39036, Dca39045, Dca39068, Dca39076, Dca39077, Dca39116, Dca39167, Dca39176, Dca39193, Dca39217, Dca39328, Dca39336, Dca39348, Dca39408, Dca39422, Dca39473, Dca39501, Dca39537, Dca39574, Dca39607, Dca39609, Dca39626, Dca3964, Dca39650,
Dca39656, Dca39681, Dca39696, Dca39715, Dca39719, Dca39722, Dca39783, Dca39790, Dca39816, Dca39842, Dca39878, Dca39899, Dca39988, Dca39989, Dca40001, Dca40012, Dca40013, Dca40062, Dca40091, Dca40135, Dca40177, Dca40227, Dca40235, Dca40295, Dca40330,
Dca40342, Dca40398, Dca40434, Dca40438, Dca40479, Dca40483, Dca40485, Dca40518, Dca40523, Dca40574, Dca40579, Dca40600, Dca40624, Dca40630, Dca40636, Dca40658, Dca40694, Dca40700, Dca40705, Dca4071, Dca40774, Dca4078, Dca4081, Dca40810, Dca40813,
Dca40830, Dca40850, Dca40882, Dca40914, Dca40926, Dca40931, Dca40995, Dca41014, Dca41020, Dca41025, Dca41093, Dca41122, Dca41125, Dca4114, Dca41187, Dca41210, Dca41213, Dca41233, Dca41240, Dca41241, Dca41259, Dca41282, Dca41317, Dca41319, Dca41335,
Dca41403, Dca41450, Dca41506, Dca4159, Dca41617, Dca41620, Dca41702, Dca41711, Dca4172, Dca41759, Dca41830, Dca41874, Dca41895, Dca41906, Dca41907, Dca41927, Dca41955, Dca42005, Dca42022, Dca42036, Dca42065, Dca42151, Dca42163, Dca42164, Dca42211,
Dca42235, Dca42243, Dca42283, Dca42321, Dca42356, Dca42422, Dca4243, Dca42431, Dca42468, Dca42500, Dca42604, Dca42632, Dca42642, Dca42670, Dca42695, Dca42709, Dca42710, Dca42712, Dca42768, Dca42772, Dca42790, Dca42917, Dca42989, Dca42996, Dca43104,
Dca43123, Dca43143, Dca43174, Dca43191, Dca43228, Dca43273, Dca43295, Dca43300, Dca43320, Dca43346, Dca43410, Dca43439, Dca43489, Dca43516, Dca4352, Dca43538, Dca43574, Dca43602, Dca43615, Dca43756, Dca43762, Dca43792, Dca43797, Dca43808, Dca43811,
Dca43829, Dca43880, Dca43882, Dca44050, Dca44054, Dca44136, Dca44214, Dca44231, Dca44232, Dca44269, Dca44282, Dca44343, Dca44345, Dca4438, Dca44389, Dca44398, Dca44404, Dca44410, Dca44417, Dca44429, Dca44473, Dca44491, Dca44520, Dca44545, Dca44601,
Dca44609, Dca4471, Dca4472, Dca4473, Dca44759, Dca44767, Dca44797, Dca44824, Dca44911, Dca44930, Dca45003, Dca4508, Dca45145, Dca45157, Dca45191, Dca45196, Dca45201, Dca45218, Dca45223, Dca45229, Dca45235, Dca45255, Dca45285, Dca45310, Dca45311,
Dca45541, Dca45576, Dca45606, Dca45612, Dca45623, Dca45657, Dca45676, Dca45733, Dca45737, Dca45773, Dca45805, Dca45833, Dca45856, Dca45870, Dca45915, Dca45922, Dca45958, Dca45970, Dca45996, Dca46017, Dca46018, Dca46032, Dca46033, Dca46210, Dca46228,
Dca46240, Dca4628, Dca46323, Dca46338, Dca46346, Dca46378, Dca46423, Dca46445, Dca46612, Dca4662, Dca46701, Dca46719, Dca46769, Dca46771, Dca46784, Dca46813, Dca46857, Dca46860, Dca46864, Dca46933, Dca4699, Dca46999, Dca47018, Dca47084, Dca47085,
Dca47089, Dca47121, Dca47191, Dca47313, Dca47328, Dca47334, Dca4734, Dca4736, Dca47413, Dca47459, Dca47475, Dca47508, Dca47552, Dca47582, Dca47614, Dca47615, Dca47668, Dca47681, Dca47683, Dca4778, Dca47895, Dca47931, Dca47946, Dca47969, Dca48049,
Dca48093, Dca48116, Dca48141, Dca48153, Dca48154, Dca48254, Dca48271, Dca48296, Dca48319, Dca48362, Dca48366, Dca48396, Dca48426, Dca48507, Dca48520, Dca48595, Dca48621, Dca48622, Dca48651, Dca48666, Dca4868, Dca48732, Dca48788, Dca48817, Dca48820,
Dca48848, Dca48850, Dca48872, Dca48898, Dca48905, Dca4894, Dca48954, Dca48955, Dca48957, Dca48996, Dca49023, Dca49115, Dca49136, Dca4918, Dca4921, Dca49214, Dca49229, Dca49277, Dca49329, Dca49392, Dca49525, Dca49557, Dca49567, Dca49612, Dca49670,
Dca49692, Dca49808, Dca4983, Dca49865, Dca49981, Dca50059, Dca5012, Dca50135, Dca50250, Dca50290, Dca50305, Dca50327, Dca50363, Dca5040, Dca50429, Dca50459, Dca50569, Dca50572, Dca50587, Dca50594, Dca50613, Dca50617, Dca50636, Dca50638, Dca50764,
Dca50782, Dca50792, Dca50804, Dca50852, Dca50874, Dca50876, Dca50894, Dca50943, Dca51007, Dca5104, Dca5105, Dca51070, Dca51152, Dca51190, Dca51206, Dca51255, Dca51276, Dca51299, Dca51317, Dca51346, Dca51365, Dca51396, Dca51439, Dca51489, Dca51495,
Dca51556, Dca5157, Dca51606, Dca51622, Dca51623, Dca51648, Dca5166, Dca51670, Dca51858, Dca51921, Dca51984, Dca51985, Dca52010, Dca52017, Dca52034, Dca52042, Dca52051, Dca5206, Dca52079, Dca52114, Dca52209, Dca52229, Dca5226, Dca52267, Dca5228,
Dca52321, Dca52336, Dca52353, Dca52354, Dca52367, Dca52376, Dca52390, Dca52450, Dca52496, Dca52497, Dca52513, Dca5255, Dca52570, Dca5259, Dca52600, Dca52606, Dca52621, Dca52638, Dca52687, Dca52694, Dca52708, Dca52769, Dca5277, Dca52776, Dca52798,
Dca52964, Dca52972, Dca53075, Dca53080, Dca53093, Dca53115, Dca53116, Dca53122, Dca53124, Dca53132, Dca53161, Dca53176, Dca53204, Dca5321, Dca53211, Dca53246, Dca53265, Dca53279, Dca5330, Dca53310, Dca53336, Dca53372, Dca53379, Dca53382, Dca53390,
Dca53457, Dca53483, Dca53541, Dca53590, Dca53637, Dca53663, Dca53705, Dca53769, Dca53819, Dca53856, Dca53973, Dca53975, Dca54022, Dca54084, Dca54131, Dca54132, Dca54138, Dca54219, Dca54226, Dca54240, Dca54246, Dca54254, Dca54257, Dca54286, Dca54325,
Dca5434, Dca54371, Dca54387, Dca54476, Dca54499, Dca54581, Dca54582, Dca546, Dca54611, Dca54669, Dca5473, Dca54749, Dca54750, Dca5491, Dca54920, Dca54935, Dca54951, Dca54987, Dca55038, Dca55047, Dca5506, Dca55064, Dca55071, Dca55096, Dca55097,
Dca55153, Dca55194, Dca55198, Dca55220, Dca55223, Dca55238, Dca55272, Dca55337, Dca55446, Dca55455, Dca55458, Dca5548, Dca5549, Dca55571, Dca5558, Dca55592, Dca55598, Dca55673, Dca55786, Dca55787, Dca55819, Dca55836, Dca55843, Dca55866, Dca55883,
Dca55902, Dca55906, Dca55928, Dca55954, Dca55961, Dca55978, Dca55999, Dca56036, Dca56051, Dca56092, Dca56100, Dca5614, Dca56152, Dca56207, Dca56221, Dca56222, Dca56229, Dca56277, Dca56358, Dca56360, Dca56423, Dca5647, Dca5651, Dca5652, Dca56558,
Dca56691, Dca56777, Dca56815, Dca56842, Dca56852, Dca56887, Dca56893, Dca56901, Dca56910, Dca56955, Dca5698, Dca570, Dca57138, Dca57143, Dca57201, Dca57203, Dca57207, Dca57275, Dca57287, Dca57290, Dca573, Dca57316, Dca57369, Dca57403, Dca57421,
Dca57502, Dca57595, Dca57671, Dca57728, Dca57752, Dca57771, Dca5779, Dca57808, Dca5782, Dca57838, Dca57845, Dca57917, Dca5793, Dca57933, Dca57943, Dca57954, Dca58017, Dca58025, Dca5805, Dca58139, Dca58182, Dca58206, Dca58207, Dca58213, Dca58262,
Dca58273, Dca58311, Dca58407, Dca58417, Dca5843, Dca58445, Dca58484, Dca58490, Dca58491, Dca58493, Dca58612, Dca5865, Dca58669, Dca58700, Dca58738, Dca58741, Dca58841, Dca58875, Dca58878, Dca58926, Dca58999, Dca59005, Dca59047, Dca59115, Dca59119,
Dca59138, Dca59155, Dca59168, Dca59173, Dca59237, Dca59328, Dca59350, Dca59373, Dca5946, Dca59467, Dca59501, Dca59531, Dca59547, Dca59582, Dca59618, Dca59666, Dca59667, Dca59674, Dca59676, Dca59713, Dca5972, Dca59723, Dca59733, Dca59754, Dca5979,
Dca5980, Dca59820, Dca59862, Dca59896, Dca59903, Dca59915, Dca59945, Dca59986, Dca601, Dca6010, Dca60125, Dca60155, Dca60181, Dca60215, Dca60237, Dca6041, Dca60415, Dca60424, Dca60426, Dca60440, Dca60652, Dca60670, Dca60690, Dca60708, Dca60740,
Dca60749, Dca60764, Dca60779, Dca60783, Dca60788, Dca60818, Dca60872, Dca60875, Dca60889, Dca6093, Dca60938, Dca60943, Dca60973, Dca61097, Dca61169, Dca61199, Dca61202, Dca61252, Dca61260, Dca61263, Dca6137, Dca61390, Dca61467, Dca61468, Dca61485,
Dca61491, Dca61501, Dca61517, Dca61520, Dca61539, Dca61591, Dca6162, Dca61634, Dca6164, Dca61643, Dca61674, Dca61691, Dca61697, Dca61711, Dca61725, Dca61743, Dca61751, Dca61753, Dca6178, Dca61820, Dca61861, Dca61968, Dca6198, Dca61991, Dca62017,
Dca62026, Dca62043, Dca62061, Dca62087, Dca62140, Dca62174, Dca62195, Dca62198, Dca6221, Dca62222, Dca6228, Dca62286, Dca62317, Dca62335, Dca62338, Dca62339, Dca62436, Dca62465, Dca62485, Dca62532, Dca62533, Dca62563, Dca62613, Dca62621, Dca6308,
Dca6344, Dca6436, Dca6507, Dca6529, Dca6589, Dca6594, Dca6595, Dca6596, Dca6623, Dca664, Dca6682, Dca6698, Dca6708, Dca6714, Dca6797, Dca6808, Dca6844, Dca6872, Dca6891, Dca693, Dca694, Dca6944, Dca6951, Dca6970, Dca6980,
Dca6984, Dca699, Dca7008, Dca713, Dca7159, Dca7260, Dca7393, Dca7443, Dca7561, Dca7593, Dca7671, Dca7676, Dca7706, Dca7724, Dca7790, Dca7794, Dca7827, Dca7836, Dca8004, Dca8110, Dca8158, Dca8178, Dca8187, Dca8233, Dca8339,
Dca8380, Dca8398, Dca841, Dca8410, Dca8436, Dca8463, Dca8478, Dca8535, Dca8544, Dca855, Dca8562, Dca8638, Dca8639, Dca8687, Dca8699, Dca8702, Dca8705, Dca8755, Dca8758, Dca8849, Dca8870, Dca8897, Dca8898, Dca89, Dca8918,
Dca8922, Dca8932, Dca8935, Dca8936, Dca8966, Dca9055, Dca9106, Dca9107, Dca9179, Dca92, Dca9288, Dca9298, Dca9306, Dca9309, Dca9311, Dca9359, Dca9487, Dca9532, Dca9541, Dca9562, Dca9564, Dca9640, Dca9642, Dca9658, Dca969,
Dca9733, Dca9891, Dca9912, Dca9913, Dca9966

Regulon: Dca8999 targets
